Thiamine diphosphate biosynthesis in Saccharomyces kudriavzevii IFO 1802

Class: Cofactor biosynthesis. Proteins placed by automatic annotation (unreviewed entries).

Sub-pathway: thiamine diphosphate from thiamine
Step 1 of 1: thiamine diphosphokinase (EC 2.7.6.2). Genes: YOR143C (SKUD_183306, J4TVK1)
  thiamine + ATP = thiamine diphosphate + AMP + H(+) [RHEA:11576]

Sub-pathway: thiamine phosphate from 4-amino-2-methyl-5-diphosphomethylpyrimidine and 4-methyl-5-(2-phosphoethyl)-thiazole
Step 1 of 1: thiamine phosphate synthase (EC 2.5.1.3); hydroxyethylthiazole kinase (EC 2.7.1.50). Genes: YPL214C (SKUD_193604, J5RFA8)
  2-(2-carboxy-4-methylthiazol-5-yl)ethyl phosphate + 4-amino-2-methyl-5-(diphosphooxymethyl)pyrimidine + 2 H(+) = thiamine phosphate + CO2 + diphosphate [RHEA:47848]
  2-[(2R,5Z)-2-carboxy-4-methylthiazol-5(2H)-ylidene]ethyl phosphate + 4-amino-2-methyl-5-(diphosphooxymethyl)pyrimidine + 2 H(+) = thiamine phosphate + CO2 + diphosphate [RHEA:47844]
  4-methyl-5-(2-phosphooxyethyl)-thiazole + 4-amino-2-methyl-5-(diphosphooxymethyl)pyrimidine + H(+) = thiamine phosphate + diphosphate [RHEA:22328]
  5-(2-hydroxyethyl)-4-methylthiazole + ATP = 4-methyl-5-(2-phosphooxyethyl)-thiazole + ADP + H(+) [RHEA:24212]

Not placed at a step:
Member. Genes: SKUD_189907 (J4TTC2), YDL244W (SKUD_161002, J5SAH2)
  N(6)-(pyridoxal phosphate)-L-lysyl-[4-amino-5-hydroxymethyl-2-methylpyrimidine phosphate synthase] + L-histidyl-[4-amino-5-hydroxymethyl-2-methylpyrimidine phosphate synthase] + 2 Fe(3+) + 4 H2O = L-lysyl-[4-amino-5-hydroxymethyl-2-methylpyrimidine phosphate synthase] + (2S)-2-amino-5-hydroxy-4-oxopentanoyl-[4-amino-5-hydroxymethyl-2-methylpyrimidine phosphate synthase] + 4-amino-2-methyl-5-(phosphooxymethyl)pyrimidine + 3-oxopropanoate + 2 Fe(2+) + 2 H(+) [RHEA:65756]
